Hydrogen sulfide biosynthesis in Candida tropicalis MYA-3404

Class: Sulfur metabolism. Proteins placed by automatic annotation (unreviewed entries).

Sub-pathway: sulfite from sulfate
Step 1 of 3: sulfate adenylyltransferase (EC 2.7.7.4). Genes: MET3 (CTRG_03661, C5MC69)
  sulfate + ATP + H(+) = adenosine 5'-phosphosulfate + diphosphate [RHEA:18133]
Step 2 of 3: adenylyl-sulfate kinase (EC 2.7.1.25). Genes: CTRG_05262 (C5MGQ8)
  adenosine 5'-phosphosulfate + ATP = 3'-phosphoadenylyl sulfate + ADP + H(+) [RHEA:24152]
